L-valine degradation in Acinetobacter lanii

Class: Amino-acid degradation. Proteins placed by automatic annotation (unreviewed entries).

Member: 3-hydroxyisobutyrate dehydrogenase (EC 1.1.1.31). Genes: mmsB (G8D99_06550, A0A6G8S3I9)
  3-hydroxy-2-methylpropanoate + NAD(+) = 2-methyl-3-oxopropanoate + NADH + H(+) [RHEA:17681]
